Glycolysis in Cytobacillus gottheilii 1839

Genome GCF_018582665.1 (Bacilli); 11 of 18 orthologous groups present.

- Pgi, Glucose-6-phosphate isomerase (COG0166; EC 5.3.1.9): J1899_RS18005 (WP_214475605.1, 448 aa)
- OxdD, Oxalate decarboxylase/archaeal phosphoglucose isomerase (COG2140; EC 5.3.1.9): J1899_RS11105 (WP_214478688.1, 207 aa)
- PfkA, 6-phosphofructokinase, ATP- or PPi-dependent (COG0205; EC 2.7.1.11;EC 2.7.1.90): J1899_RS16810 (WP_214475355.1, 319 aa)
- RbsK, 6-phosphofructokinase, ribokinase family (COG0524; EC 2.7.1.11): J1899_RS00935 (WP_066441471.1, 321 aa), J1899_RS04175 (WP_214477805.1, 365 aa), J1899_RS06850 (WP_214478163.1, 316 aa), J1899_RS20165 (WP_214476286.1, 270 aa), J1899_RS20255 (WP_214476315.1, 312 aa), J1899_RS21535 (WP_214476631.1, 285 aa)
- Fba, Fructose bisphosphate aldolase, class II (COG0191; EC 4.1.2.13): J1899_RS02290 (WP_214477259.1, 278 aa), J1899_RS21040 (WP_066442299.1, 285 aa)
- TpiA, Triosephosphate isomerase (COG0149; EC 5.3.1.1): J1899_RS19500 (WP_214476089.1, 253 aa)
- GapA, Glyceraldehyde-3-phosphate dehydrogenase (COG0057; EC 1.2.1.12): J1899_RS16720 (WP_066443054.1, 343 aa), J1899_RS19510 (WP_066442634.1, 335 aa)
- Pgk, 3-phosphoglycerate kinase (COG0126; EC 2.7.2.3): J1899_RS19505 (WP_066442635.1, 394 aa)
- GpmI, Phosphoglycerate mutase, BPG-independent (COG0696; EC 5.4.2.12): J1899_RS19495 (WP_214476087.1, 511 aa)
- Eno, Enolase (COG0148; EC 4.2.1.11): J1899_RS19490 (WP_066442638.1, 431 aa)
- PykF, Pyruvate kinase (COG0469; EC 2.7.1.40): J1899_RS16805 (WP_066443037.1, 586 aa)
Not found in this genome: Glk (COG0837), Hxk (COG5026), Pfk2 (COG4809), Fba1 (COG3588), FbaB (COG1830), GpmA (COG0588), ApgM (COG3635)
